Organism: Leptolyngbya boryana NIES-2135. Proteins placed by automatic annotation (unreviewed entries).

Sub-pathway: sn-glycerol 3-phosphate from glycerol
Step 1 of 1: glycerol kinase (EC 2.7.1.30). Genes: glpK (NIES2135_01990, A0A1Z4J9F7)
  glycerol + ATP = sn-glycerol 3-phosphate + ADP + H(+) [RHEA:21644]

Pathway: glycerol degradation via glycerol kinase pathway (polyol metabolism) in Leptolyngbya boryana NIES-2135.
